NAD(+) biosynthesis in Oryzicola mucosus

Class: Cofactor biosynthesis. Proteins placed by automatic annotation (unreviewed entries).

Sub-pathway: nicotinate D-ribonucleotide from nicotinate
Step 1 of 1: nicotinate phosphoribosyltransferase (EC 6.3.4.21). Genes: pncB (ICI42_03340, A0A8J6TWJ4)
  5-phospho-alpha-D-ribose 1-diphosphate + nicotinate + ATP + H2O = nicotinate beta-D-ribonucleotide + ADP + phosphate + diphosphate [RHEA:36163]

Sub-pathway: deamido-NAD(+) from nicotinate D-ribonucleotide
Step 1 of 1: nicotinate-nucleotide adenylyltransferase (EC 2.7.7.18). Genes: nadD (ICI42_05815, A0A8J6PMT8)
  nicotinate beta-D-ribonucleotide + ATP + H(+) = deamido-NAD(+) + diphosphate [RHEA:22860]

Sub-pathway: NAD(+) from deamido-NAD(+) (L-Gln route)
Step 1 of 1: NAD(+) synthase (glutamine-hydrolyzing) (EC 6.3.5.1). Genes: nadE (ICI42_16095, A0A8J6PWK7)
  deamido-NAD(+) + L-glutamine + ATP + H2O = L-glutamate + AMP + diphosphate + NAD(+) + H(+) [RHEA:24384]

Sub-pathway: NAD(+) from deamido-NAD(+) (ammonia route)
Step 1 of 1: NAD(+) synthase (EC 6.3.1.5). Genes: nadE (ICI42_09775, A0A8J6U1V4)
  deamido-NAD(+) + NH4(+) + ATP = AMP + diphosphate + NAD(+) + H(+) [RHEA:21188]

Sub-pathway: quinolinate from L-kynurenine
Step 2 of 3: kynureninase (EC 3.7.1.3). Genes: kynU (ICI42_12960, A0A8J6U289)
  3-hydroxy-L-kynurenine + H2O = 3-hydroxyanthranilate + L-alanine + H(+) [RHEA:25143]
  L-kynurenine + H2O = anthranilate + L-alanine + H(+) [RHEA:16813]
